Organism: Actinobacillus lignieresii. Proteins placed by automatic annotation (unreviewed entries).

Sub-pathway: ppGpp from GDP
Step 1 of 1: guanosine-3',5'-bis(diphosphate) 3'-diphosphatase (EC 3.1.7.2). Genes: spoT (NCTC4191_02013, A0A380U592)
  guanosine 3',5'-bis(diphosphate) + H2O = GDP + diphosphate + H(+) [RHEA:14253]

Pathway: ppGpp biosynthesis (purine metabolism) in Actinobacillus lignieresii.
